D-alanine biosynthesis in Vibrio proteolyticus NBRC 13287

Class: Amino-acid biosynthesis. Proteins placed by automatic annotation (unreviewed entries).

Sub-pathway: D-alanine from L-alanine
Step 1 of 1: alanine racemase (EC 5.1.1.1). Genes: alr (VPR01S_31_00090, U3BSL8)
  L-alanine = D-alanine [RHEA:20249]
